One subsystem of Path2Models BMID000000141885, a genome-scale metabolic model of Marinomonas sp. (strain MWYL1): 1 reaction and 4 genes.
The model assigns no subsystems; reactions are grouped by the KEGG pathway of their KEGG reaction, so a group may be only a fragment of its pathway. Arrows are two-way because the pipeline did not curate directions.

1. S-Adenosyl-L-methionine:caffeoyl-CoA 3-O-methyltransferase, EC 2.1.1.104
   H(+) + S-adenosyl-L-homocysteine + feruloyl-CoA <-> S-adenosyl-L-methionine + caffeoyl-CoA  (intracellular)
   Genes: Mmwyl1_2374 or Mmwyl1_2598 or MetaCyc_GHKD_2416_MONOMER or MetaCyc_GHKD_2658_MONOMER

Genes: Mmwyl1_2374, Mmwyl1_2598, MetaCyc_GHKD_2416_MONOMER, MetaCyc_GHKD_2658_MONOMER

Subsystem: Flavonoid biosynthesis